Organism: Chryseobacterium defluvii. Proteins placed by automatic annotation (unreviewed entries).

Sub-pathway: pyridoxal 5'-phosphate from pyridoxine 5'-phosphate
Step 1 of 1: pyridoxal 5'-phosphate synthase (EC 1.4.3.5). Genes: pdxH (BCF58_0499, A0A495SLX9), pdxH (HNP38_001520, A0A840KE40)
  pyridoxine 5'-phosphate + O2 = pyridoxal 5'-phosphate + H2O2 [RHEA:15149]
  pyridoxamine 5'-phosphate + O2 + H2O = pyridoxal 5'-phosphate + H2O2 + NH4(+) [RHEA:15817]

Pathway: pyridoxal 5'-phosphate salvage (cofactor metabolism) in Chryseobacterium defluvii.
